Organism: Paracoccus salipaludis. Proteins placed by automatic annotation (unreviewed entries).

Sub-pathway: N(2)-acetyl-L-ornithine from L-glutamate
Step 1 of 4: amino-acid N-acetyltransferase (EC 2.3.1.1); glutamate N-acetyltransferase (EC 2.3.1.35). Genes: argJ (CK240_00810, A0A2A2GP04)
  L-glutamate + acetyl-CoA = N-acetyl-L-glutamate + CoA + H(+) [RHEA:24292]
  N(2)-acetyl-L-ornithine + L-glutamate = N-acetyl-L-glutamate + L-ornithine [RHEA:15349]
Step 2 of 4: acetylglutamate kinase (EC 2.7.2.8). Genes: argB (CK240_00240, A0A2A2GNN0)
  N-acetyl-L-glutamate + ATP = N-acetyl-L-glutamyl 5-phosphate + ADP [RHEA:14629]
Step 3 of 4: N-acetyl-gamma-glutamyl-phosphate reductase (EC 1.2.1.38). Genes: argC (CK240_07400, A0A2A2GJI9)
  N-acetyl-L-glutamate 5-semialdehyde + phosphate + NADP(+) = N-acetyl-L-glutamyl 5-phosphate + NADPH + H(+) [RHEA:21588]
Step 4 of 4: acetylornithine transaminase (EC 2.6.1.11). Genes: argD (CK240_01020, A0A2A2GP30)
  N(2)-acetyl-L-ornithine + 2-oxoglutarate = N-acetyl-L-glutamate 5-semialdehyde + L-glutamate [RHEA:18049]

Sub-pathway: carbamoyl phosphate from bicarbonate
Step 1 of 1: carbamoyl-phosphate synthase (glutamine-hydrolyzing) (EC 6.3.5.5). Genes: carA (CK240_02535, A0A2A2GN37)
  hydrogencarbonate + L-glutamine + 2 ATP + H2O = carbamoyl phosphate + L-glutamate + 2 ADP + phosphate + 2 H(+) [RHEA:18633]
  L-glutamine + H2O = L-glutamate + NH4(+) [RHEA:15889]
Step 1 of 1: carbamoyl-phosphate synthase (glutamine-hydrolyzing) (EC 6.3.5.5); carbamoyl-phosphate synthase (ammonia) (EC 6.3.4.16). Genes: carB (CK240_10375, A0A2A2GJN9)
  hydrogencarbonate + L-glutamine + 2 ATP + H2O = carbamoyl phosphate + L-glutamate + 2 ADP + phosphate + 2 H(+) [RHEA:18633]
  hydrogencarbonate + NH4(+) + 2 ATP = carbamoyl phosphate + 2 ADP + phosphate + 2 H(+) [RHEA:18029]

Sub-pathway: L-arginine from L-ornithine and carbamoyl phosphate
Step 2 of 3: argininosuccinate synthase (EC 6.3.4.5). Genes: argG (CK240_00265, A0A2A2GMR0)
  L-citrulline + L-aspartate + ATP = 2-(N(omega)-L-arginino)succinate + AMP + diphosphate + H(+) [RHEA:10932]
Step 3 of 3: argininosuccinate lyase (EC 4.3.2.1). Genes: argH (CK240_00480, A0A2A2GMC3)
  2-(N(omega)-L-arginino)succinate = fumarate + L-arginine [RHEA:24020]

Pathway: L-arginine biosynthesis (amino-acid biosynthesis) in Paracoccus salipaludis.
